Serine biosynthesis in Tenuifilum thalassicum 38H-str

Genome GCF_013265555.1 (Bacteroidota); 3 of 4 orthologous groups present.

- SerA, Phosphoglycerate dehydrogenase (COG0111; EC 1.1.1.95): FHG85_RS01355 (WP_220429219.1, 316 aa), FHG85_RS08455 (WP_173074887.1, 362 aa), FHG85_RS09565 (WP_173075272.1, 307 aa)
  (2R)-3-phosphoglycerate + NAD(+) = 3-phosphooxypyruvate + NADH + H(+)
- SerC, Phosphoserine aminotransferase (COG1932; EC 2.6.1.52): FHG85_RS09570 (WP_173075274.1, 356 aa)
  (1) O-phospho-L-serine + 2-oxoglutarate = 3-phosphooxypyruvate + L-glutamate. (2) 4-(phosphooxy)-L-threonine + 2-oxoglutarate = (R)-3-hydroxy-2-oxo-4-phosphooxybutanoate + L-glutamate
- GlyA, Glycine/serine hydroxymethyltransferase (COG0112; EC 2.1.2.1): FHG85_RS03700 (WP_173073101.1, 426 aa)
  (6R)-5,10-methylene-5,6,7,8-tetrahydrofolate + glycine + H2O = (6S)-5,6,7,8-tetrahydrofolate + L-serine
Not found in this genome: SerB (COG0560)
